Phosphatidylcholine biosynthesis in Perkinsus chesapeaki

Class: Phospholipid metabolism. Proteins placed by automatic annotation (unreviewed entries).

Other members. Genes: FOL47_006030 (A0A7J6LUG5)
